# Chromatin organisation > nucleosome remodeling > SWR1 chromatin remodeling complex > SWR1/NuA4-complexes shared module > component ARP4

Organism: Aegilops tauschii
Source: MapMan bin assignment (PLAZA 5.0)

Genes assigned to this bin (2):
- AET5Gv20827900
- AET6Gv20407400

Identifier: 12.4.4.7.1
Parent bin: Chromatin organisation > nucleosome remodeling > SWR1 chromatin remodeling complex > SWR1/NuA4-complexes shared module
